PpGpp biosynthesis in Citrobacter telavivensis

Class: Purine metabolism. Proteins placed by automatic annotation (unreviewed entries).

Sub-pathway: ppGpp from GDP
Step 1 of 1: guanosine-3',5'-bis(diphosphate) 3'-diphosphatase (EC 3.1.7.2). Genes: spoT (GBB84_14390, A0A6L5EBM4)
  guanosine 3',5'-bis(diphosphate) + H2O = GDP + diphosphate + H(+) [RHEA:14253]

Sub-pathway: ppGpp from GTP
Step 2 of 2: guanosine-5'-triphosphate,3'-diphosphate diphosphatase (EC 3.6.1.40). Genes: gppA (GBB84_22565, A0A6L5EDX7)
  guanosine 3'-diphosphate 5'-triphosphate + H2O = guanosine 3',5'-bis(diphosphate) + phosphate + H(+) [RHEA:13073]
